Heme O biosynthesis in Cohnella xylanilytica

Class: Porphyrin-containing compound metabolism. Proteins placed by automatic annotation (unreviewed entries).

Sub-pathway: heme O from protoheme
Step 1 of 1: heme o synthase (EC 2.5.1.141). Genes: cyoE (H7B90_11490, A0A841U0Y6), ctaB (H7B90_29510, A0A841U4P7)
  heme b + (2E,6E)-farnesyl diphosphate + H2O = Fe(II)-heme o + diphosphate [RHEA:28070]
